Organism: Arabidopsis thaliana
Source: MapMan bin assignment (Mercator4 X4, Ensembl Plants 39)

Genes assigned to this bin (1):
- AT4G39160 (Homeodomain-like superfamily protein)

MapMan bin: RNA biosynthesis > RNA polymerase III-dependent transcription > TFIIIb transcription factor complex > BDP1 component
Identifier: 15.4.3.2
Parent bin: RNA biosynthesis > RNA polymerase III-dependent transcription > TFIIIb transcription factor complex
